Purine nucleoside salvage in Aeromicrobium camelliae

Class: Purine metabolism. Proteins placed by automatic annotation (unreviewed entries).

Member: purine-nucleoside phosphorylase (EC 2.4.2.1). Genes: EHW97_12420 (A0A3N6WLZ9)
  a purine 2'-deoxy-D-ribonucleoside + phosphate = a purine nucleobase + 2-deoxy-alpha-D-ribose 1-phosphate [RHEA:36431]
